1-deoxy-D-xylulose 5-phosphate biosynthesis in Massilia aurea

Class: Metabolic intermediate biosynthesis. Proteins placed by automatic annotation (unreviewed entries).

Sub-pathway: 1-deoxy-D-xylulose 5-phosphate from D-glyceraldehyde 3-phosphate and pyruvate
Step 1 of 1: 1-deoxy-D-xylulose-5-phosphate synthase (EC 2.2.1.7). Genes: dxs (NM04_13700, A0A422QJX7), dxs (HD842_004197, A0A7W9X3U7)
  D-glyceraldehyde 3-phosphate + pyruvate + H(+) = 1-deoxy-D-xylulose 5-phosphate + CO2 [RHEA:12605]
